MapMan bin: Nutrient uptake > metal homeostasis > reduction-based strategy uptake > iron/zinc/manganese/cobalt cation uptake transporter (IRT)
Species: Tarenaya hassleriana
Database: MapMan bin assignment (PLAZA 5.0)
Identifier: 25.4.1.2
Parent bin: Nutrient uptake > metal homeostasis > reduction-based strategy uptake

Genes assigned to this bin (1):
- THA.LOC104812904
